L-methionine biosynthesis via de novo pathway in Oncorhynchus kisutch

Class: Amino-acid biosynthesis. Proteins placed by automatic annotation (unreviewed entries).

Sub-pathway: L-methionine from L-homocysteine (MetH route)
Step 1 of 1: methionine synthase (EC 2.1.1.13). Genes: MTR (A0A8C7HSS8)
  (6S)-5-methyl-5,6,7,8-tetrahydrofolate + L-homocysteine = (6S)-5,6,7,8-tetrahydrofolate + L-methionine [RHEA:11172]

Not placed at a step:
Other members. Genes: zgc:172121 (A0A8C7G3A2), bhmt (A0A8C7HXY7), LOC109874056 (A0A8C7JSI5)
